One subsystem of EMBL GEMs Myxococcus fulvus HW 1, a genome-scale metabolic model of Myxococcus fulvus HW 1: 11 reactions and 13 genes.
The model file names no subsystems; reactions are grouped by the subsystem or pathway that their identifiers have in BiGG, VMH, KEGG or MetaCyc, so a group may be only a fragment of its pathway.

1. Acetyl-CoA synthetase, EC 6.2.1.1
   Acetate + ATP + CoA -> Acetyl-CoA + AMP + Diphosphate  (cytosol)
   Genes: WP_013939144.1

2. Phosphotransacetylase, EC 2.3.1.8
   Acetyl-CoA + Phosphate <-> Acetyl phosphate + CoA  (cytosol)

3. Succinyl-CoA:acetate CoA transferase, EC 2.8.3.18
   Acetate + Succinyl-CoA <-> Acetyl-CoA + Succinate  (cytosol)
   Genes: WP_013938870.1

4. Aldose reductase (acetol)
   Acetol + H+ + NADPH -> (S)-Propane-1,2-diol + NADP+  (cytosol)

5. Lactate racemase, EC 5.1.2.1
   L-Lactate <-> D-Lactate  (cytosol)
   Genes: WP_013935333.1

6. D-lactate dehydrogenase, EC 1.1.1.28
   D-Lactate + NAD+ <-> H+ + NADH + Pyruvate  (cytosol)
   Genes: WP_013937187.1

7. Pyruvate Oxidase (2)
   H+ + H2O + 1.5 O2 + Phosphate + Pyruvate -> Acetyl phosphate + CO2 + 2 Hydrogen peroxide  (cytosol)
   Genes: WP_013940920.1

8. D-Lactaldehyde NAD+ oxidoreductase (glutathione-formylating)
   Reduced glutathione + D-Lactaldehyde + NAD+ <-> H+ + (R)-S-Lactoylglutathione + NADH  (cytosol)
   Genes: WP_013936547.1 or WP_013937257.1

9. Sodium transport out via ABC system, EC 3.6.3.15, 3.6.3.7
   ATP [cytosol] + H2O [cytosol] + Sodium [cytosol] -> ADP [cytosol] + H+ [cytosol] + Phosphate [cytosol] + Sodium [extracellular space]
   Genes: WP_013937533.1 and WP_013937534.1

10. Alcohol dehydrogenase  reverse rxn  acetaldehyde   ethanol, EC 1.1.1.71
   Acetaldehyde + H+ + NADH -> Ethanol + NAD+  (cytosol)
   Genes: WP_013940532.1 or WP_043713733.1

11. Alcohol dehydrogenase (ethanol), EC 1.1.1.71
   Ethanol + NAD+ <-> Acetaldehyde + H+ + NADH  (cytosol)
   Genes: WP_013936371.1 or WP_013937257.1 or WP_013939461.1 or WP_043713733.1

Subsystem: Pyruvate metabolism